Organism: Callithrix jacchus

Receptors in cell-cell communication lists:
LRP6: listed by ConnectomeDB2025; inferred from the human pair; PMID 22589223
PTH1R: listed by ConnectomeDB2025; inferred from the human pair; PMID 12947048, 31594997, 9108031
PTH2R: listed by ConnectomeDB2025; inferred from the human pair; PMID 7797535, 9482662

Ligand: PTH